# Protein translocation > chloroplast > outer envelope insertion system

Organism: Musa acuminata
Source: MapMan bin assignment (PLAZA 5.0)

Protein translocation > chloroplast > outer envelope insertion system > chaperone (AKR2) (2):
Ma02_g01950, Ma08_g09140

Identifier: 23.1.1
Parent bin: Protein translocation > chloroplast
Child terms with annotated genes: Protein translocation > chloroplast > outer envelope insertion system > chaperone (AKR2) (2)
